Glutamatergic synapse - Enhydra lutris kenyoni (northern sea otter)
KEGG pathway elk04724
Organism: Enhydra lutris kenyoni (northern sea otter) (Eukaryotes > Animals > Mammals > Carnivora)
Projected from a reference pathway through KEGG orthologs, so not all of it need apply to this organism.
Class: Organismal Systems > Nervous system

Glutamate is the major excitatory neurotransmitter in the mammalian central nervous system(CNS). Glutamate is packaged into synaptic vesicles in the presynaptic terminal. Once released into the synaptic cleft, glutamate acts on postsynaptic ionotropic glutamate receptors (iGluRs) to mediate fast excitatory synaptic transmission. Glutamate can also act on metabotropic glutamate receptors (mGluRs) and exert a variety of modulatory effects through their coupling to G proteins and the subsequent recruitment of second messenger systems. Presynaptically localized Group II and Group III mGluRs are thought to represent the classical inhibitory autoreceptor mechanism that suppresses excess glutamate release. After its action on these receptors, glutamate can be removed from the synaptic cleft by EAATs located either on the presynaptic terminal, neighboring glial cells, or the postsynaptic neuron. In glia, glutamate is converted to glutamine, which is then transported back to the presynaptic terminal and converted back to glutamate.

[Interactions and regulation (reference wiring, genes placed by orthology)]
- 111144132 [GRM7] activates GNAI3 group (GNAI3, GNB5, GNG14, 111155312 [GNAI], 111143783 [GNAI], 111157367 [GNAO], 111154601 [GNB1], 111145586 [GNB2], 111159773 [GNB3], 111148588 [GNB4], 111159618 [GNG2], 111149566 [GNG3], 111160502 [GNG4], 111143000 [GNG5], 111161718 [GNG7], 111160835 [GNG8], 111145828 [GNG10], 111147333 [GNG11], 111142967 [GNG12], 111156207 [GNG13], 111147281 [GNGT1], 111151818 [GNGT2]).
- GNAI3 group activates KCNJ3.
- GNAI3 group inhibits ADCY3 group (ADCY3, 111157054 [ADCY1], 111153427 [ADCY2], 111162403 [ADCY4], 111155044 [ADCY5], 111157825 [ADCY6], 111157326 [ADCY7], 111146667 [ADCY8], 111156133 [ADCY9]) and 111162543 [CACNA1A].
- ADCY3 group activates 3',5'-Cyclic AMP.
- 3',5'-Cyclic AMP activates 111162516 [PKA]/111143399 [PKA].
- KCNJ3 inhibits 111162543 [CACNA1A].
- 111141589 [LZTS3] binds 111160608 [SHANK]/111157633 [SHANK]/111150006 [SHANK].
- 111160608 [SHANK]/111157633 [SHANK]/111150006 [SHANK] binds HOMER1/HOMER2/HOMER3.
- HOMER1/HOMER2/HOMER3 binds HOMER1/HOMER2/HOMER3.
- HOMER1/HOMER2/HOMER3 binds 111147676 [GRM1]/111154498 [GRM5].
- 111147676 [GRM1]/111154498 [GRM5] activates 111145480 [GRIN1] group (111145480 [GRIN1], 111145775 [GRIN1], 111156070 [GRIN2A], 111142166 [GRIN2B], 111160373 [GRIN2C], 111160688 [GRIN2D], 111146052 [GRIN3A], 111161771 [GRIN3B]), 111148061 [TRPC1], 111153498 [GNAQ] and 111141614 [GNAS]/111141312 [GNAS].
- 111147676 [GRM1]/111154498 [GRM5] binds HOMER1/HOMER2/HOMER3.
- 111145480 [GRIN1] group binds DLG4.
- DLG4 binds DLGAP1.
- DLGAP1 binds 111160608 [SHANK]/111157633 [SHANK]/111150006 [SHANK].
- 111141614 [GNAS]/111141312 [GNAS] activates ADCY3 group.
- ADCY3 group activates L-Glutamine.
- L-Glutamine activates 111162516 [PKA]/111143399 [PKA].
- 111153498 [GNAQ] activates 111141432 [PLCB] group (111141432 [PLCB], 111162302 [PLCB], 111141620 [PLCB], 111150005 [PLCB]).
- 111141432 [PLCB] group activates D-myo-Inositol 1,4,5-trisphosphate and Diacylglycerol.
- Diacylglycerol activates 111158087 [PRKCA]/111162208 [PRKCB]/111139613 [PRKCG].
- 111158087 [PRKCA]/111162208 [PRKCB]/111139613 [PRKCG] activates 111150782 [PLA2G4] group (111150782 [PLA2G4], 111140157 [PLA2G4], 111162039 [PLA2G4], 111140619 [PLA2G4], 111160468 [PLA2G4]), 111161193 [PLD1_2]/111150121 [PLD1_2] and 111162236 [ERK]/111142759 [ERK].
- D-myo-Inositol 1,4,5-trisphosphate activates ITPR1/ITPR2/ITPR3.
- HOMER1/HOMER2/HOMER3 binds ITPR1/ITPR2/ITPR3.
- PPP3CA group (PPP3CA, 111144797 [PPP3C], 111154144 [PPP3C], 111148007 [PPP3R], 111146053 [PPP3R]) activates 111147676 [GRM1]/111154498 [GRM5].
- L-Glutamate activates 111154498 [GRM5], 111155316 [GRM3], 111152320 [GRM4]/111152012 [GRM8], 111144335 [GRM2]/111144337 [GRM2]/111155316 [GRM3], 111155720 [GRIK1] group (111155720 [GRIK1], 111158270 [GRIK2], 111143191 [GRIK3], 111153824 [GRIK4], 111139512 [GRIK5]), 111140968 [GRIA1] group (111140968 [GRIA1], 111153762 [GRIA2], 111157250 [GRIA3], 111153760 [GRIA4]), 111145480 [GRIN1] group, 111147676 [GRM1]/111154498 [GRM5], 111152320 [GRM4]/111158901 [GRM6] and 111144132 [GRM7]/111152012 [GRM8].
- 111144335 [GRM2]/111144337 [GRM2]/111155316 [GRM3] activates GNAI3 group and GRK3/GRK2.
- 111152320 [GRM4]/111152012 [GRM8] activates GNAI3 group.
- 111144335 [GRM2]/111144337 [GRM2]/111155316 [GRM3] activates 111155312 [GNAI] group (GNAI3, 111155312 [GNAI], 111143783 [GNAI], 111157367 [GNAO]).
- 111155312 [GNAI] group inhibits ADCY3 group.
- 111144132 [GRM7]/111152012 [GRM8] activates 111155312 [GNAI] group.
- 111152320 [GRM4]/111158901 [GRM6] activates 111155312 [GNAI] group.
- Calcium cation activates 111158087 [PRKCA]/111162208 [PRKCB]/111139613 [PRKCG].

[Genes]
- SLC38A1 (111158010): sodium-coupled neutral amino acid transporter 1 [K14990]
- SLC38A2 (111157806): sodium-coupled neutral amino acid transporter 2 isoform X1 [K14207]
- 111142001: glutaminase kidney isoform, mitochondrial isoform X1 [K01425; EC 3.5.1.2]
- 111160161: glutaminase liver isoform, mitochondrial isoform X1 [K01425; EC 3.5.1.2]
- 111149966: vesicular glutamate transporter 2 [K12302]
- 111160629: vesicular glutamate transporter 1 isoform X1 [K12302]
- 111142222: vesicular glutamate transporter 3 isoform X1 [K12302]
- 111155720: glutamate receptor ionotropic, kainate 1 isoform X1 [K05201]
- 111158270: glutamate receptor ionotropic, kainate 2 isoform X1 [K05202]
- 111143191: glutamate receptor ionotropic, kainate 3 isoform X1 [K05203]
- 111153824: glutamate receptor ionotropic, kainate 4 [K05204]
- 111139512: glutamate receptor ionotropic, kainate 5 [K05205]
- 111140968: glutamate receptor 1 [K05197]
- 111153762: glutamate receptor 2 [K05198]
- 111157250: glutamate receptor 3 [K05199]
- 111153760: glutamate receptor 4 [K05200]
- 111145480: glutamate receptor ionotropic, NMDA 1 [K05208]
- 111145775: glutamate receptor ionotropic, NMDA 1 [K05208]
- 111156070: glutamate receptor ionotropic, NMDA 2A [K05209]
- 111142166: glutamate receptor ionotropic, NMDA 2B [K05210]
- 111160373: glutamate receptor ionotropic, NMDA 2C [K05211]
- 111160688: glutamate receptor ionotropic, NMDA 2D [K05212]
- 111146052: glutamate receptor ionotropic, NMDA 3A [K05213]
- 111161771: glutamate receptor ionotropic, NMDA 3B [K05214]
- 111144797: serine/threonine-protein phosphatase 2B catalytic subunit beta isoform isoform X1 [K04348; EC 3.1.3.16]
- 111154144: serine/threonine-protein phosphatase 2B catalytic subunit gamma isoform isoform X1 [K04348; EC 3.1.3.16]
- PPP3CA (111154566): serine/threonine-protein phosphatase 2B catalytic subunit alpha isoform isoform X1 [K04348; EC 3.1.3.16]
- 111148007: serine/threonine-protein phosphatase 2B regulatory subunit [K06268]
- 111146053: serine/threonine-protein phosphatase 2B regulatory subunit [K06268]
- DLG4 (111161072): discs large protein 4 [K11828]
- DLGAP1 (111142569): disks large-associated protein 1 isoform X1 [K15008]
- 111160608: LOW QUALITY PROTEIN: SH3 and multiple ankyrin repeat domains protein 1 [K15009]
- 111157633: LOW QUALITY PROTEIN: SH3 and multiple ankyrin repeat domains protein 3 [K15009]
- 111150006: SH3 and multiple ankyrin repeat domains protein 2 [K15009]
- 111141589: leucine zipper putative tumor suppressor 3 isoform X1 [K26472]
- 111148061: short transient receptor potential channel 1 isoform X1 [K04964]
- 111147676: metabotropic glutamate receptor 1 [K04603]
- 111154498: metabotropic glutamate receptor 5 [K04604]
- HOMER1 (111148296): homer [K15010]
- HOMER2 (111152718): homer [K15010]
- HOMER3 (111143837): homer [K15010]
- 111153498: guanine nucleotide-binding protein G(q) subunit alpha [K04634]
- 111141432: 1-phosphatidylinositol 4,5-bisphosphate phosphodiesterase beta-1 [K05858; EC 3.1.4.11]
- 111162302: 1-phosphatidylinositol 4,5-bisphosphate phosphodiesterase beta-2 isoform X1 [K05858; EC 3.1.4.11]
- 111141620: 1-phosphatidylinositol 4,5-bisphosphate phosphodiesterase beta-4 isoform X1 [K05858; EC 3.1.4.11]
- 111150005: 1-phosphatidylinositol 4,5-bisphosphate phosphodiesterase beta-3 isoform X1 [K05858; EC 3.1.4.11]
- 111158087: protein kinase C alpha type isoform X1 [K02677; EC 2.7.11.13]
- 111162208: protein kinase C beta type isoform X1 [K19662; EC 2.7.11.13]
- 111139613: protein kinase C gamma type [K19663; EC 2.7.11.13]
- ITPR1 (111144005): inositol 1,4,5-triphosphate receptor type 1 [K04958]
- ITPR2 (111159979): inositol 1,4,5-triphosphate receptor type 2 [K04959]
- ITPR3 (111152507): inositol 1,4,5-triphosphate receptor type 3 [K04960]
- 111150782: cytosolic phospholipase A2 [K16342; EC 3.1.1.4]
- 111140157: LOW QUALITY PROTEIN: cytosolic phospholipase A2 epsilon [K16342; EC 3.1.1.4]
- 111162039: cytosolic phospholipase A2 beta-like isoform X1 [K16342; EC 3.1.1.4]
- 111140619: cytosolic phospholipase A2 delta [K16342; EC 3.1.1.4]
- 111160468: cytosolic phospholipase A2 zeta [K16342; EC 3.1.1.4]
- 111161193: phospholipase D2 [K01115; EC 3.1.4.4]
- 111150121: phospholipase D1 isoform X1 [K01115; EC 3.1.4.4]
- 111162236: LOW QUALITY PROTEIN: mitogen-activated protein kinase 3 [K04371; EC 2.7.11.24]
- 111142759: mitogen-activated protein kinase 1 [K04371; EC 2.7.11.24]
- 111141614: LOW QUALITY PROTEIN: guanine nucleotide-binding protein G(s) subunit alpha isoforms XLas [K04632]
- 111141312: neuroendocrine secretory protein 55 [K04632]
- 111157054: adenylate cyclase type 1 [K08041; EC 4.6.1.1]
- 111153427: adenylate cyclase type 2 [K08042; EC 4.6.1.1]
- ADCY3 (111154044): adenylate cyclase type 3 isoform X1 [K08043; EC 4.6.1.1]
- 111162403: adenylate cyclase type 4 isoform X1 [K08044; EC 4.6.1.1]
- 111155044: adenylate cyclase type 5 [K08045; EC 4.6.1.1]
- 111157825: adenylate cyclase type 6 [K08046; EC 4.6.1.1]
- 111157326: adenylate cyclase type 7 isoform X1 [K08047; EC 4.6.1.1]
- 111146667: adenylate cyclase type 8 [K08048; EC 4.6.1.1]
- 111156133: adenylate cyclase type 9 [K08049; EC 4.6.1.1]
- 111162516: cAMP-dependent protein kinase catalytic subunit alpha isoform X1 [K04345; EC 2.7.11.11]
- 111143399: cAMP-dependent protein kinase catalytic subunit beta isoform X1 [K04345; EC 2.7.11.11]
- 111144335: metabotropic glutamate receptor 2 isoform X1 [K04605]
- 111144337: metabotropic glutamate receptor 2 isoform X1 [K04605]
- 111155316: metabotropic glutamate receptor 3 [K04606]
- 111152320: metabotropic glutamate receptor 4 isoform X1 [K04607]
- 111158901: metabotropic glutamate receptor 6 [K04608]
- 111144132: metabotropic glutamate receptor 7 [K04609]
- 111152012: metabotropic glutamate receptor 8 isoform X1 [K04610]
- 111155312: guanine nucleotide-binding protein G(i) subunit alpha-1 [K04630]
- 111143783: guanine nucleotide-binding protein G(i) subunit alpha-2 [K04630]
- GNAI3 (111143343): guanine nucleotide-binding protein G(k) subunit alpha [K04630]
- 111157367: guanine nucleotide-binding protein G(o) subunit alpha [K04534]
- 111154601: guanine nucleotide-binding protein G(I)/G(S)/G(T) subunit beta-1 [K04536]
- 111145586: guanine nucleotide-binding protein G(I)/G(S)/G(T) subunit beta-2 isoform X1 [K04537]
- 111159773: guanine nucleotide-binding protein G(I)/G(S)/G(T) subunit beta-3 [K07825]
- 111148588: guanine nucleotide-binding protein subunit beta-4 [K04538]
- GNB5 (111140421): guanine nucleotide-binding protein subunit beta-5 [K04539]
- 111159618: guanine nucleotide-binding protein G(I)/G(S)/G(O) subunit gamma-2 isoform X1 [K07826]
- 111149566: guanine nucleotide-binding protein G(I)/G(S)/G(O) subunit gamma-3 [K04540]
- 111160502: guanine nucleotide-binding protein G(I)/G(S)/G(O) subunit gamma-4 [K04541]
- 111143000: guanine nucleotide-binding protein G(I)/G(S)/G(O) subunit gamma-5 [K04542]
- 111161718: guanine nucleotide-binding protein G(I)/G(S)/G(O) subunit gamma-7 [K04543]
- 111160835: guanine nucleotide-binding protein G(I)/G(S)/G(O) subunit gamma-8 [K04544]
- 111145828: guanine nucleotide-binding protein G(I)/G(S)/G(O) subunit gamma-10 [K04545]
- 111147333: guanine nucleotide-binding protein G(I)/G(S)/G(O) subunit gamma-11 [K04546]
- GNG14 (111162432): uncharacterized LOC105372280 homolog [K04347]
- 111142967: guanine nucleotide-binding protein G(I)/G(S)/G(O) subunit gamma-12 [K04347]
- 111156207: guanine nucleotide-binding protein G(I)/G(S)/G(O) subunit gamma-13 [K04547]
- 111147281: guanine nucleotide-binding protein G(T) subunit gamma-T1 [K04548]
- 111151818: guanine nucleotide-binding protein G(I)/G(S)/G(O) subunit gamma-T2 [K04549]
- GRK3 (111160050): beta-adrenergic receptor kinase 2 isoform X1 [K00910; EC 2.7.11.15]
- GRK2 (111149447): beta-adrenergic receptor kinase 1 [K00910; EC 2.7.11.15]
- KCNJ3 (111143157): G protein-activated inward rectifier potassium channel 1 [K04997]
- 111162543: voltage-dependent calcium channel P/Q type alpha-1A [K04344]
- 111149732: excitatory amino acid transporter 2 [K05613]
- 111143283: excitatory amino acid transporter 5 isoform X1 [K05618]
- 111153579: excitatory amino acid transporter 3 [K05612]
- 111144151: excitatory amino acid transporter 4 isoform X1 [K05617]
- 111159674: voltage-dependent calcium channel L type alpha-1C [K04850]
- 111143738: voltage-dependent calcium channel L type alpha-1D [K04851]
- 111140916: excitatory amino acid transporter 1 isoform X1 [K05614]
- 111150722: glutamine synthetase isoform X1 [K01915; EC 6.3.1.2]
- 111144143: sodium-coupled neutral amino acid transporter 3 isoform X1 [K13576]

[Compounds on the reference map, across all species]
L-Glutamate; L-Glutamine; Calcium cation; Diacylglycerol; Potassium cation; 3',5'-Cyclic AMP; D-myo-Inositol 1,4,5-trisphosphate; Sodium cation

[Related pathways]
- Citrate cycle (TCA cycle); Calcium signaling pathway; Long-term potentiation; Synaptic vesicle cycle; Long-term depression
